Organism: Arachidicoccus rhizosphaerae. Proteins placed by automatic annotation (unreviewed entries).

Sub-pathway: lipid IV(A) from (3R)-3-hydroxytetradecanoyl-[acyl-carrier-protein] and UDP-N-acetyl-alpha-D-glucosamine
Step 2 of 6: UDP-3-O-acyl-N-acetylglucosamine deacetylase (EC 3.5.1.108); 3-hydroxyacyl-[acyl-carrier-protein] dehydratase (EC 4.2.1.59). Genes: lpxC (SAMN05192529_113109, A0A1H4A887)
  a UDP-3-O-[(3R)-3-hydroxyacyl]-N-acetyl-alpha-D-glucosamine + H2O = a UDP-3-O-[(3R)-3-hydroxyacyl]-alpha-D-glucosamine + acetate [RHEA:67816]
  a (3R)-hydroxyacyl-[ACP] = a (2E)-enoyl-[ACP] + H2O [RHEA:13097]
Step 6 of 6: tetraacyldisaccharide 4'-kinase (EC 2.7.1.130). Genes: lpxK (SAMN05192529_12720, A0A1H4C405)
  a lipid A disaccharide + ATP = a lipid IVA + ADP + H(+) [RHEA:67840]

Pathway: lipid IV(A) biosynthesis (glycolipid biosynthesis) in Arachidicoccus rhizosphaerae.
